5-methoxycarbonylmethyl-2-thiouridine-tRNA biosynthesis in Calypte anna

Class: tRNA modification. Proteins placed by automatic annotation (unreviewed entries).

Member: tRNA carboxymethyluridine synthase (EC 2.3.1.311). Genes: N300_02235 (A0A091IJ87)
  uridine(34) in tRNA + acetyl-CoA + S-adenosyl-L-methionine + H2O = 5-(carboxymethyl)uridine(34) in tRNA + 5'-deoxyadenosine + L-methionine + CoA + 2 H(+) [RHEA:61020]
Other members. Genes: N300_15938 (A0A091HPK2), N300_06587 (A0A091IAQ6), N300_09261 (A0A091IH41), N300_10518 (A0A091ISX9)
